A KEGG organism pathway
Organism: Burkholderia pseudomallei 1710b (Prokaryotes > Bacteria > Betaproteobacteria > Burkholderia)
The steps and any description are KEGG's general ones. This genome's genes are matched to them by orthology.

Reaction sequence 1:
Step 1: L-Tyrosine <=> 3-(4-Hydroxyphenyl)pyruvate. L-Tyrosine + 2-Oxoglutarate <=> 3-(4-Hydroxyphenyl)pyruvate + L-Glutamate (R00734, EC 2.6.1.57, 2.6.1.9). Catalysed by histidinol-phosphate aminotransferase: hisC (BURPS1710b_0750), hisC (BURPS1710b_2149), hisC (BURPS1710b_3692); aromatic-amino-acid transaminase: tyrB2 (BURPS1710b_A1321), tyrB (BURPS1710b_A1919), tyrB1 (BURPS1710b_A2395).
Step 2: 3-(4-Hydroxyphenyl)pyruvate => Homogentisate. 3-(4-Hydroxyphenyl)pyruvate + Oxygen <=> Homogentisate + CO2 (R02521, EC 1.13.11.27). Catalysed by 4-hydroxyphenylpyruvate dioxygenase: hppD (BURPS1710b_0016).
Step 3: Homogentisate => 4-Maleylacetoacetate. Homogentisate + Oxygen <=> 4-Maleylacetoacetate (R02519, EC 1.13.11.5). Catalysed by homogentisate 1,2-dioxygenase: hmgA (BURPS1710b_3228).
Step 4: 4-Maleylacetoacetate <=> 4-Fumarylacetoacetate (R03181, EC 5.2.1.2). Catalysed by maleylacetoacetate isomerase: maiA (BURPS1710b_0744).
Step 5: 4-Fumarylacetoacetate => Acetoacetate + Fumarate. Acetoacetate + Fumarate <=> 4-Fumarylacetoacetate + H2O (R01364, EC 3.7.1.2). Catalysed by fumarylacetoacetase: fahA (BURPS1710b_3227); fumarylacetoacetate (FAA) hydrolase: BURPS1710b_0602.

Reaction sequence 2:
Step 1: 3,4-Dihydroxyphenylacetate <=> 2-Hydroxy-5-carboxymethylmuconate semialdehyde. 3,4-Dihydroxyphenylacetate + Oxygen <=> 2-Hydroxy-5-carboxymethylmuconate semialdehyde (R03303, EC 1.13.11.15). Catalysed by 3,4-dihydroxyphenylacetate 2,3-dioxygenase: hpaD (BURPS1710b_A2267).
Step 2: 2-Hydroxy-5-carboxymethylmuconate semialdehyde <=> 5-Carboxymethyl-2-hydroxymuconate. 2-Hydroxy-5-carboxymethylmuconate semialdehyde + NAD+ + H2O <=> 5-Carboxymethyl-2-hydroxymuconate + NADH + H+ (R04418, EC 1.2.1.60). Catalysed by 5-carboxymethyl-2-hydroxymuconic-semialdehyde dehydrogenase: hpaE (BURPS1710b_A2265).
Step 3: 5-Carboxymethyl-2-hydroxymuconate <=> 5-Carboxy-2-oxohept-3-enedioate (R04379, EC 5.3.3.10). Catalysed by 5-carboxymethyl-2-hydroxymuconate isomerase: hpcD (BURPS1710b_A2268).
Step 4: 5-Carboxy-2-oxohept-3-enedioate => 2-Hydroxyhepta-2,4-dienedioate. 5-Carboxy-2-oxohept-3-enedioate <=> 2-Hydroxyhepta-2,4-dienedioate + CO2 (R04380, EC 4.1.1.68). Catalysed by 5-oxopent-3-ene-1,2,5-tricarboxylate decarboxylase / 2-hydroxyhepta-2,4-diene-1,7-dioate isomerase: hpaG (BURPS1710b_A2263), hpaG (BURPS1710b_A2264).
Step 5: 2-Hydroxyhepta-2,4-dienedioate <=> 2-Oxohept-3-enedioate. 2-Oxohept-3-enedioate <=> 2-Hydroxyhepta-2,4-dienedioate (R04134, EC 5.3.3.-). Catalysed by 5-oxopent-3-ene-1,2,5-tricarboxylate decarboxylase / 2-hydroxyhepta-2,4-diene-1,7-dioate isomerase: hpaG.

Further reactions:
* L-Tyrosine => 3,4-Dihydroxy-L-phenylalanine. L-Tyrosine + Oxygen <=> 3,4-Dihydroxy-L-phenylalanine + H2O (R00731, EC 1.14.18.1). Catalysed by tyrosinase: BURPS1710b_A0806.
* 3,4-Dihydroxyphenylacetaldehyde => 3,4-Dihydroxyphenylacetate. 3,4-Dihydroxyphenylacetaldehyde + NAD+ + H2O <=> 3,4-Dihydroxyphenylacetate + NADH + H+ (R03300, EC 1.2.1.39). Catalysed by phenylacetaldehyde dehydrogenase: BURPS1710b_0272, feaB (BURPS1710b_A2466).
* 5,6-Dihydroxyindole => Indole-5,6-quinone. 2 5,6-Dihydroxyindole + Oxygen <=> 2 Indole-5,6-quinone + 2 H2O (R04884, EC 1.14.18.1). Catalysed by tyrosinase: BURPS1710b_A0806.
* 4-Hydroxyphenylacetaldehyde <=> 4-Hydroxyphenylacetate. 4-Hydroxyphenylacetaldehyde + NAD+ + H2O <=> 4-Hydroxyphenylacetate + NADH + H+ (R02695, EC 1.2.1.39). Catalysed by phenylacetaldehyde dehydrogenase: BURPS1710b_0272, feaB.
* 3-Fumarylpyruvate => Pyruvate + Fumarate. 3-Fumarylpyruvate + H2O <=> Fumarate + Pyruvate (R01085, EC 3.7.1.20). Catalysed by fumarylpyruvate hydrolase: BURPS1710b_A0012.
* L-Tyrosine => Dopaquinone. 3,4-Dihydroxy-L-phenylalanine + L-Tyrosine + Oxygen <=> Dopaquinone + 3,4-Dihydroxy-L-phenylalanine + H2O (R02078, EC 1.14.18.1). Catalysed by tyrosinase: BURPS1710b_A0806.
* 2-Hydroxyhepta-2,4-dienedioate => 2,4-Dihydroxyhept-2-enedioate. 2-Hydroxyhepta-2,4-dienedioate + H2O <=> 2,4-Dihydroxyhept-2-enedioate (R06897, EC 4.2.1.-). Catalysed by 2-oxo-hept-3-ene-1,7-dioate hydratase: hpaH (BURPS1710b_A2269).
* 2,4-Dihydroxyhept-2-enedioate => Succinate semialdehyde. Succinate semialdehyde + Pyruvate <=> 2,4-Dihydroxyhept-2-enedioate (R01647, EC 4.1.2.52). Catalysed by 4-hydroxy-2-oxoheptanedioate aldolase: hpaI (BURPS1710b_A2270).
* Succinate semialdehyde => Succinate. Succinate semialdehyde + NAD+ + H2O <=> Succinate + NADH + H+ (R00713, EC 1.2.1.16). Catalysed by succinate-semialdehyde dehydrogenase / glutarate-semialdehyde dehydrogenase: gabD (BURPS1710b_2207), gabD (BURPS1710b_A1820).
* Succinate semialdehyde => Succinate. Succinate semialdehyde + NADP+ + H2O <=> Succinate + NADPH + H+ (R00714, EC 1.2.1.16, 1.2.1.79). Catalysed by succinate-semialdehyde dehydrogenase / glutarate-semialdehyde dehydrogenase: gabD.
* 2-Oxohept-3-enedioate => 2,4-Dihydroxyhept-2-enedioate. 2-Oxohept-3-enedioate + H2O <=> 2,4-Dihydroxyhept-2-enedioate (R04132, EC 4.2.1.-). Catalysed by 2-oxo-hept-3-ene-1,7-dioate hydratase: hpaH.
* 3,4-Dihydroxyphenylethyleneglycol <=> 3,4-Dihydroxymandelaldehyde. 3,4-Dihydroxyphenylethyleneglycol + NAD+ <=> 3,4-Dihydroxymandelaldehyde + NADH + H+ (R04880, EC 1.1.1.1). Catalysed by S-(hydroxymethyl)glutathione dehydrogenase / alcohol dehydrogenase: flhA (BURPS1710b_1025); alcohol dehydrogenase, propanol-preferring: BURPS1710b_A1018, adhA (BURPS1710b_A1046); alcohol dehydrogenase: eutG (BURPS1710b_2237).

Name of this pathway: Tyrosine metabolism - Burkholderia pseudomallei 1710b
KEGG pathway bpm00350
Class: Metabolism > Amino acid metabolism

Modules complete in this genome:
* Tyrosine degradation, tyrosine => homogentisate (M00044)
* Homoprotocatechuate degradation, homoprotocatechuate => 2-oxohept-3-enedioate (M00533)
